# Protein biosynthesis > translation initiation > Pre-Initiation Complex (PIC) module > eIF1 PIC assembly factor activity > assembly factor (eIF1A)

Organism: Marchantia polymorpha
Source: MapMan bin assignment (PLAZA 5.0)

Genes assigned to this bin (3):
- Mapoly0087s0034
- Mapoly0016s0096
- Mapoly0044s0054

Identifier: 17.4.1.1.2
Parent bin: Protein biosynthesis > translation initiation > Pre-Initiation Complex (PIC) module > eIF1 PIC assembly factor activity
